Metabolism of xenobiotics by cytochrome P450 - Vidua chalybeata (village indigobird)
KEGG pathway vcha00980
Organism: Vidua chalybeata (village indigobird) (Eukaryotes > Animals > Birds > Passeriformes)
The steps and any description are KEGG's general ones. This genome's genes are matched to them by orthology.
Only part of this genome's gene assignments is listed here.
Class: Metabolism > Xenobiotics biodegradation and metabolism

## Reactions
- (1R,2S)-Naphthalene 1,2-oxide => (1R)-Hydroxy-(2R)-glutathionyl-1,2-dihydronaphthalene. (1R,2S)-Naphthalene 1,2-oxide + Glutathione <=> (1R)-Hydroxy-(2R)-glutathionyl-1,2-dihydronaphthalene (R07002, EC 2.5.1.18). Catalysed by prostaglandin-H2 D-isomerase / glutathione transferase: HPGDS (128787398); glutathione S-transferase kappa 1: GSTK1 (128783440).
- (1R,2S)-Naphthalene 1,2-oxide => 1,2-Dihydronaphthalene-1,2-diol. (1R,2S)-Naphthalene 1,2-oxide + H2O <=> 1,2-Dihydronaphthalene-1,2-diol (R07013, EC 3.3.2.9). Catalysed by microsomal epoxide hydrolase: 128785992, EPHX1 (128786399).
- 1,2-Dihydronaphthalene-1,2-diol => Naphthalene-1,2-diol. 1,2-Dihydronaphthalene-1,2-diol + NADP+ <=> Naphthalene-1,2-diol + NADPH + H+ (R07015, EC 1.3.1.20). Catalysed by dihydrodiol dehydrogenase / D-xylose 1-dehydrogenase (NADP): DHDH (128802158).
- (1S,2R)-Naphthalene 1,2-oxide => (1R)-Glutathionyl-(2R)-hydroxy-1,2-dihydronaphthalene. (1S,2R)-Naphthalene 1,2-oxide + Glutathione <=> (1R)-Glutathionyl-(2R)-hydroxy-1,2-dihydronaphthalene (R07003, EC 2.5.1.18). Catalysed by prostaglandin-H2 D-isomerase / glutathione transferase: HPGDS; glutathione S-transferase kappa 1: GSTK1.
- (1S,2R)-Naphthalene 1,2-oxide => (1S)-Hydroxy-(2S)-glutathionyl-1,2-dihydronaphthalene. (1S,2R)-Naphthalene 1,2-oxide + Glutathione <=> (1S)-Hydroxy-(2S)-glutathionyl-1,2-dihydronaphthalene (R07004, EC 2.5.1.18). Catalysed by prostaglandin-H2 D-isomerase / glutathione transferase: HPGDS; glutathione S-transferase kappa 1: GSTK1.
- (1S,2R)-Naphthalene 1,2-oxide => 1,2-Dihydronaphthalene-1,2-diol. (1S,2R)-Naphthalene 1,2-oxide + H2O <=> 1,2-Dihydronaphthalene-1,2-diol (R07014, EC 3.3.2.9). Catalysed by microsomal epoxide hydrolase: 128785992, EPHX1.
- 1-Nitronaphthalene-7,8-oxide => 1-Nitro-7-hydroxy-8-glutathionyl-7,8-dihydronaphthalene. 1-Nitronaphthalene-7,8-oxide + Glutathione <=> 1-Nitro-7-hydroxy-8-glutathionyl-7,8-dihydronaphthalene (R07023, EC 2.5.1.18). Catalysed by prostaglandin-H2 D-isomerase / glutathione transferase: HPGDS; glutathione S-transferase kappa 1: GSTK1.
- 1-Nitronaphthalene-7,8-oxide => 1-Nitro-7-glutathionyl-8-hydroxy-7,8-dihydronaphthalene. 1-Nitronaphthalene-7,8-oxide + Glutathione <=> 1-Nitro-7-glutathionyl-8-hydroxy-7,8-dihydronaphthalene (R07024, EC 2.5.1.18). Catalysed by prostaglandin-H2 D-isomerase / glutathione transferase: HPGDS; glutathione S-transferase kappa 1: GSTK1.
- 1-Nitronaphthalene-5,6-oxide => 1-Nitro-5-hydroxy-6-glutathionyl-5,6-dihydronaphthalene. 1-Nitronaphthalene-5,6-oxide + Glutathione <=> 1-Nitro-5-hydroxy-6-glutathionyl-5,6-dihydronaphthalene (R07025, EC 2.5.1.18). Catalysed by prostaglandin-H2 D-isomerase / glutathione transferase: HPGDS; glutathione S-transferase kappa 1: GSTK1.
- 1-Nitronaphthalene-5,6-oxide => 1-Nitro-5-glutathionyl-6-hydroxy-5,6-dihydronaphthalene. 1-Nitronaphthalene-5,6-oxide + Glutathione <=> 1-Nitro-5-glutathionyl-6-hydroxy-5,6-dihydronaphthalene (R07026, EC 2.5.1.18). Catalysed by prostaglandin-H2 D-isomerase / glutathione transferase: HPGDS; glutathione S-transferase kappa 1: GSTK1.
- 1-Nitronaphthalene-5,6-oxide => 1-Nitro-5,6-dihydroxy-dihydronaphthalene. 1-Nitronaphthalene-5,6-oxide + H2O <=> 1-Nitro-5,6-dihydroxy-dihydronaphthalene (R07027, EC 3.3.2.9). Catalysed by microsomal epoxide hydrolase: 128785992, EPHX1.
- Bromobenzene-3,4-oxide => 3,4-Dihydro-3-hydroxy-4-S-glutathionyl bromobenzene. Bromobenzene-3,4-oxide + Glutathione <=> 3,4-Dihydro-3-hydroxy-4-S-glutathionyl bromobenzene (R07069, EC 2.5.1.18). Catalysed by prostaglandin-H2 D-isomerase / glutathione transferase: HPGDS; glutathione S-transferase kappa 1: GSTK1.
- Bromobenzene-3,4-oxide => Bromobenzene-3,4-dihydrodiol. Bromobenzene-3,4-oxide + H2O <=> Bromobenzene-3,4-dihydrodiol (R07071, EC 3.3.2.9). Catalysed by microsomal epoxide hydrolase: 128785992, EPHX1.
- Bromobenzene-2,3-oxide => 2,3-Dihydro-2-S-glutathionyl-3-hydroxy bromobenzene. Bromobenzene-2,3-oxide + Glutathione <=> 2,3-Dihydro-2-S-glutathionyl-3-hydroxy bromobenzene (R07070, EC 2.5.1.18). Catalysed by prostaglandin-H2 D-isomerase / glutathione transferase: HPGDS; glutathione S-transferase kappa 1: GSTK1.
- Bromobenzene-2,3-oxide => Bromobenzene-2,3-dihydrodiol. Bromobenzene-2,3-oxide + H2O <=> Bromobenzene-2,3-dihydrodiol (R07072, EC 3.3.2.9). Catalysed by microsomal epoxide hydrolase: 128785992, EPHX1.
- Benzo[a]pyrene => Benzo[a]pyrene-4,5-oxide + Benzo[a]pyrene-9,10-oxide + Benzo[a]pyrene-7,8-oxide. Benzo[a]pyrene + NADPH + Oxygen + H+ <=> Benzo[a]pyrene-9,10-oxide + NADP+ + H2O (R07079, EC 1.14.14.1). Catalysed by cytochrome P450 family 1 subfamily B1: 128785172.
- Benzo[a]pyrene-7,8-oxide => Benzo[a]pyrene-7,8-dihydrodiol. Benzo[a]pyrene-7,8-oxide + H2O <=> Benzo[a]pyrene-7,8-dihydrodiol (R07082, EC 3.3.2.9). Catalysed by microsomal epoxide hydrolase: 128785992, EPHX1.
- Benzo[a]pyrene-7,8-dihydrodiol => 7,8-Dihydro-7-hydroxy-8-S-glutathionyl-benzo[a]pyrene. Benzo[a]pyrene-7,8-dihydrodiol + Glutathione <=> 7,8-Dihydro-7-hydroxy-8-S-glutathionyl-benzo[a]pyrene + H2O (R07084, EC 2.5.1.18). Catalysed by prostaglandin-H2 D-isomerase / glutathione transferase: HPGDS; glutathione S-transferase kappa 1: GSTK1.
- Benzo[a]pyrene-7,8-dihydrodiol => Benzo[a]pyrene-7,8-dihydrodiol-9,10-oxide. Benzo[a]pyrene-7,8-dihydrodiol + NADPH + Oxygen + H+ <=> Benzo[a]pyrene-7,8-dihydrodiol-9,10-oxide + NADP+ + H2O (R07085, EC 1.14.14.1). Catalysed by cytochrome P450 family 1 subfamily B1: 128785172.
- 9-Hydroxybenzo[a]pyrene => 9-Hydroxybenzo[a]pyrene-4,5-oxide. 9-Hydroxybenzo[a]pyrene + NADPH + Oxygen + H+ <=> 9-Hydroxybenzo[a]pyrene-4,5-oxide + NADP+ + H2O (R07087, EC 1.14.14.1). Catalysed by cytochrome P450 family 1 subfamily B1: 128785172.
- Benzo[a]pyrene-4,5-oxide => 4,5-Dihydro-4-hydroxy-5-S-glutathionyl-benzo[a]pyrene. Benzo[a]pyrene-4,5-oxide + Glutathione <=> 4,5-Dihydro-4-hydroxy-5-S-glutathionyl-benzo[a]pyrene (R07083, EC 2.5.1.18). Catalysed by prostaglandin-H2 D-isomerase / glutathione transferase: HPGDS; glutathione S-transferase kappa 1: GSTK1.
- Benzo[a]pyrene => Benzo[a]pyrene-4,5-oxide + Benzo[a]pyrene-9,10-oxide + Benzo[a]pyrene-7,8-oxide. Benzo[a]pyrene + NADPH + Oxygen + H+ <=> Benzo[a]pyrene-7,8-oxide + NADP+ + H2O (R07080, EC 1.14.14.1). Catalysed by cytochrome P450 family 1 subfamily B1: 128785172.
- Benzo[a]pyrene => Benzo[a]pyrene-4,5-oxide + Benzo[a]pyrene-9,10-oxide + Benzo[a]pyrene-7,8-oxide. Benzo[a]pyrene + NADPH + Oxygen + H+ <=> Benzo[a]pyrene-4,5-oxide + NADP+ + H2O (R07081, EC 1.14.14.1). Catalysed by cytochrome P450 family 1 subfamily B1: 128785172.
- 2,2-Dichloroacetaldehyde => S-(2,2-Dichloro-1-hydroxy)ethyl glutathione. 2,2-Dichloroacetaldehyde + Glutathione <=> S-(2,2-Dichloro-1-hydroxy)ethyl glutathione (R07091, EC 2.5.1.18). Catalysed by prostaglandin-H2 D-isomerase / glutathione transferase: HPGDS; glutathione S-transferase kappa 1: GSTK1.
- 1,1-Dichloroethylene epoxide => 2-(S-Glutathionyl)acetyl chloride. 1,1-Dichloroethylene epoxide + Glutathione <=> 2-(S-Glutathionyl)acetyl chloride + Hydrochloric acid (R07092, EC 2.5.1.18). Catalysed by prostaglandin-H2 D-isomerase / glutathione transferase: HPGDS; glutathione S-transferase kappa 1: GSTK1.
- 2-(S-Glutathionyl)acetyl chloride => 2-(S-Glutathionyl)acetyl glutathione. 2-(S-Glutathionyl)acetyl chloride + Glutathione <=> 2-(S-Glutathionyl)acetyl glutathione + Hydrochloric acid (R07094, EC 2.5.1.18). Catalysed by prostaglandin-H2 D-isomerase / glutathione transferase: HPGDS; glutathione S-transferase kappa 1: GSTK1.
- Chloroacetyl chloride => S-(2-Chloroacetyl)glutathione. Chloroacetyl chloride + Glutathione <=> S-(2-Chloroacetyl)glutathione + Hydrochloric acid (R07093, EC 2.5.1.18). Catalysed by prostaglandin-H2 D-isomerase / glutathione transferase: HPGDS; glutathione S-transferase kappa 1: GSTK1.
- Chloral hydrate => Trichloroethanol. Chloral hydrate + NADH + H+ <=> Trichloroethanol + NAD+ + H2O (R07105, EC 1.1.1.1). Catalysed by S-(hydroxymethyl)glutathione dehydrogenase / alcohol dehydrogenase: 128787302.
- Trichloroethanol <=> Trichloroethanol glucuronide. Trichloroethanol + UDP-glucuronate <=> Trichloroethanol glucuronide + UDP (R07106, EC 2.4.1.17). Catalysed by glucuronosyltransferase: 128787336.
- Trichloroethene => S-(1,2-Dichlorovinyl)glutathione. Trichloroethene + Glutathione <=> S-(1,2-Dichlorovinyl)glutathione + Hydrochloric acid (R07100, EC 2.5.1.18). Catalysed by prostaglandin-H2 D-isomerase / glutathione transferase: HPGDS; glutathione S-transferase kappa 1: GSTK1.
- 2-Bromoacetaldehyde => S-(Formylmethyl)glutathione. 2-Bromoacetaldehyde + Glutathione <=> S-(Formylmethyl)glutathione + Hydrobromic acid (R07116, EC 2.5.1.18). Catalysed by prostaglandin-H2 D-isomerase / glutathione transferase: HPGDS; glutathione S-transferase kappa 1: GSTK1.
- 1,2-Dibromoethane => Glutathione episulfonium ion. 1,2-Dibromoethane + Glutathione + H+ <=> Glutathione episulfonium ion + 2 Hydrobromic acid (R07113, EC 2.5.1.18). Catalysed by prostaglandin-H2 D-isomerase / glutathione transferase: HPGDS; glutathione S-transferase kappa 1: GSTK1.
- Aflatoxin B1-exo-8,9-epoxide => Aflatoxin B1exo-8,9-epoxide-GSH. Aflatoxin B1-exo-8,9-epoxide + Glutathione <=> Aflatoxin B1exo-8,9-epoxide-GSH (R09409, EC 2.5.1.18). Catalysed by prostaglandin-H2 D-isomerase / glutathione transferase: HPGDS; glutathione S-transferase kappa 1: GSTK1.
- Aflatoxin B1-exo-8,9-epoxide => Aflatoxin B1 diol. Aflatoxin B1-exo-8,9-epoxide + H2O <=> Aflatoxin B1 diol (R09410, EC 3.3.2.9). Catalysed by microsomal epoxide hydrolase: 128785992, EPHX1.
- 7,12-Dimethylbenz[a]anthracene => 1a,11b-Dihydro-4,9-dimethylbenz[a]anthra[3,4-b]oxirene. 7,12-Dimethylbenz[a]anthracene + Oxygen + NADPH + H+ <=> 1a,11b-Dihydro-4,9-dimethylbenz[a]anthra[3,4-b]oxirene + H2O + NADP+ (R09416, EC 1.14.14.1). Catalysed by cytochrome P450 family 1 subfamily B1: 128785172.
- 1a,11b-Dihydro-4,9-dimethylbenz[a]anthra[3,4-b]oxirene => trans-3,4-Dihydro-3,4-dihydroxy-7,12-dimethylbenz[a]anthracene. 1a,11b-Dihydro-4,9-dimethylbenz[a]anthra[3,4-b]oxirene + H2O <=> trans-3,4-Dihydro-3,4-dihydroxy-7,12-dimethylbenz[a]anthracene (R09417, EC 3.3.2.9). Catalysed by microsomal epoxide hydrolase: 128785992, EPHX1.
- trans-3,4-Dihydro-3,4-dihydroxy-7,12-dimethylbenz[a]anthracene => (1aalpha,2beta,3alpha,11calpha)-1a,2,3,11c-Tetrahydro-6,11-dimethylbenzo[6,7]phenanthro[3,4-b]oxirene-2,3-diol. trans-3,4-Dihydro-3,4-dihydroxy-7,12-dimethylbenz[a]anthracene + Oxygen + NADPH + H+ <=> (1aalpha,2beta,3alpha,11calpha)-1a,2,3,11c-Tetrahydro-6,11-dimethylbenzo[6,7]phenanthro[3,4-b]oxirene-2,3-diol + H2O + NADP+ (R09418, EC 1.14.14.1). Catalysed by cytochrome P450 family 1 subfamily B1: 128785172.
- 4-(N-Nitrosomethylamino)-1-(3-pyridyl)-1-butanone => 4-(Methylnitrosamino)-1-(3-pyridyl)-1-butanol. 4-(N-Nitrosomethylamino)-1-(3-pyridyl)-1-butanone + NADPH + H+ <=> 4-(Methylnitrosamino)-1-(3-pyridyl)-1-butanol + NADP+ (R09420, EC 1.1.1.146, 1.1.1.184). Catalysed by carbonyl reductase 1: 128784243; corticosteroid 11-beta-dehydrogenase isozyme 1: 128799524, 128799674, HSD11B1L (128800517).
- Links 4-(Methylnitrosamino)-1-(3-pyridyl)-1-butanol and 4-(Methylnitrosamino)-1-(3-pyridyl)-1-butanol glucuronide. 4-(Methylnitrosamino)-1-(3-pyridyl)-1-butanol + UDP-glucuronate <=> 4-(Methylnitrosamino)-1-(3-pyridyl)-1-butanol glucuronide + UDP (R09426, EC 2.4.1.17). Catalysed by glucuronosyltransferase: 128787336.
- Links 4-(Methylnitrosamino)-1-(3-pyridyl)-1-butanol and NNAL-N-glucuronide. 4-(Methylnitrosamino)-1-(3-pyridyl)-1-butanol + UDP-glucuronate <=> NNAL-N-glucuronide + UDP (R09427, EC 2.4.1.17). Catalysed by glucuronosyltransferase: 128787336.
- 7,12-Dimethylbenz[a]anthracene => 7,12-Dimethylbenz[a]anthracene 5,6-oxide. 7,12-Dimethylbenz[a]anthracene + Oxygen + NADPH + H+ <=> 7,12-Dimethylbenz[a]anthracene 5,6-oxide + H2O + NADP+ (R09442, EC 1.14.14.1). Catalysed by cytochrome P450 family 1 subfamily B1: 128785172.
- 7,12-Dimethylbenz[a]anthracene 5,6-oxide => trans-5,6-Dihydro-5,6-dihydroxy-7,12-dimethylbenz[a]anthracene. 7,12-Dimethylbenz[a]anthracene 5,6-oxide + H2O <=> trans-5,6-Dihydro-5,6-dihydroxy-7,12-dimethylbenz[a]anthracene (R09443, EC 3.3.2.9). Catalysed by microsomal epoxide hydrolase: 128785992, EPHX1.
